Anaplerotic Reactions in Sphingomonas phyllosphaerae FA2
Subsystem of EMBL GEMs Sphingomonas phyllosphaerae FA2, a genome-scale metabolic model of Sphingomonas phyllosphaerae FA2. It holds 7 reactions and 7 genes.
The model file names no subsystems; reactions are grouped by the subsystem or pathway that their identifiers have in BiGG, VMH, KEGG or MetaCyc, so a group may be only a fragment of its pathway.

1. Isocitrate lyase, EC 4.1.3.1
   Isocitrate -> Glyoxylate + Succinate  (cytosol)
   Genes: WP_028965521.1

2. Malate synthase, EC 2.3.3.9
   Acetyl-CoA + Glyoxylate + H2O -> Coenzyme A + H+ + L-Malate  (cytosol)
   Genes: WP_028966695.1

3. Malic enzyme (NADP), EC 1.1.1.40
   L-Malate + Nicotinamide adenine dinucleotide phosphate -> CO2 + Nicotinamide adenine dinucleotide phosphate - reduced + Pyruvate  (cytosol)
   Genes: WP_028967738.1

4. Inorganic diphosphatase, EC 3.6.1.1
   H2O + Diphosphate -> H+ + 2 Phosphate  (cytosol)
   Genes: WP_028967381.1 or WP_028967541.1

5. Inorganic triphosphatase, EC 3.6.1.25
   H2O + Inorganic triphosphate -> H+ + Phosphate + Diphosphate  (cytosol)
   Genes: WP_028967381.1

6. Phosphoenolpyruvate carboxylase, EC 4.1.1.31
   CO2 + H2O + Phosphoenolpyruvate -> H+ + Oxaloacetate + Phosphate  (cytosol)
   Genes: WP_028967635.1

7. Phosphoenolpyruvate carboxykinase, EC 4.1.1.49
   ATP + Oxaloacetate -> ADP + CO2 + Phosphoenolpyruvate  (cytosol)
   Genes: WP_028965956.1

Genes: WP_028965521.1, WP_028966695.1, WP_028967738.1, WP_028967381.1, WP_028967541.1, WP_028967635.1, WP_028965956.1